Organism: Acetobacter vaccinii. Proteins placed by automatic annotation (unreviewed entries).

Sub-pathway: 7,8-dihydroneopterin triphosphate from GTP
Step 1 of 1: GTP cyclohydrolase I (EC 3.5.4.16). Genes: folE (FLP30_09400, A0A5C1YQD1), folE (FLP30_10610, A0A5C1YQW3)
  GTP + H2O = 7,8-dihydroneopterin 3'-triphosphate + formate + H(+) [RHEA:17473]

Pathway: 7,8-dihydroneopterin triphosphate biosynthesis (cofactor biosynthesis) in Acetobacter vaccinii.
